DNA damage response > DNA repair polymerase activities > DNA polymerase kappa (POLK)
Zoysia japonica ssp. nagirizaki, MapMan bin assignment (PLAZA 5.0)

Identifier: 14.2.3
Parent bin: DNA damage response > DNA repair polymerase activities

Genes assigned to this bin (1):
- Zjn_sc00046.1.g00040.1.sm.mkhc
